MapMan bin: Vesicle trafficking > endocytic trafficking > endocytic recycling > regulatory protein (EHD)
Species: Carica papaya
Database: MapMan bin assignment (PLAZA 5.0)
Identifier: 22.4.4.1
Parent bin: Vesicle trafficking > endocytic trafficking > endocytic recycling

Genes assigned to this bin (2):
- Cpa.g.sc284.11
- Cpa.g.sc513.5
